MapMan bin: Protein biosynthesis > ribosome biogenesis > large ribosomal subunit (LSU) > LSU processome > pre-60S ribosomal subunit nuclear export > NOC export complexes > component NOC3
Species: Oryza brachyantha
Database: MapMan bin assignment (PLAZA 5.0)
Identifier: 17.1.2.2.2.1.3
Parent bin: Protein biosynthesis > ribosome biogenesis > large ribosomal subunit (LSU) > LSU processome > pre-60S ribosomal subunit nuclear export > NOC export complexes

Genes assigned to this bin (1):
- LOC102719418 (nucleolar complex protein 3 homolog)
